L-threonine biosynthesis

Organism: Zea mays B97
Source: MaizeGDB_E2P2_B97 E2P2 pathway table (computationally predicted pathway/genome database)

Identifier: HOMOSER-THRESYN-PWY
Pathway class: L-threonine Biosynthesis
Linked pathways: L-threonine -> L-isoleucine biosynthesis I (from threonine); L-homoserine -> L-homoserine biosynthesis
Evidence in the reference record: experimental

Summary (from the reference record of this pathway):
General Background: The amino-acid L-aspartate is central to the synthesis of several other amino-acids (see superpathway of lysine, threonine and methionine biosynthesis II), amongst those is L-threonine. Although the pathway presented here starts from L-homoserine, the branch point in aspartate metabolism leading to threonine is O-phospho-L-homoserine. The conversion of L-homoserine into L-threonine involves two enzymes: homoserine kinase and threonine synthase. Both of these steps are catalyzed in the chloroplast.

Reaction steps:
1. L-homoserine + ATP => H+ + O-phospho-L-homoserine + ADP (EC 2.7.1.39; HOMOSERKIN-RXN)
   enzyme: homoserine kinase, encoded by Zm00018ab270840
2. O-phospho-L-homoserine + H2O => phosphate + L-threonine (EC 4.2.3.1; THRESYN-RXN)
   enzyme: threonine synthase, encoded by Zm00018ab082620, Zm00018ab104120, Zm00018ab107240, Zm00018ab161220, Zm00018ab202860, Zm00018ab249990, Zm00018ab272370, Zm00018ab297930, Zm00018ab308880, Zm00018ab331610, Zm00018ab387240

Genes (12): Zm00018ab270840, Zm00018ab082620, Zm00018ab104120, Zm00018ab107240, Zm00018ab161220, Zm00018ab202860, Zm00018ab249990, Zm00018ab272370, Zm00018ab297930, Zm00018ab308880, Zm00018ab331610, Zm00018ab387240
